AMP biosynthesis via de novo pathway in Entomobacter blattae

Class: Purine metabolism. Proteins placed by automatic annotation (unreviewed entries).

Sub-pathway: AMP from IMP
Step 1 of 2: adenylosuccinate synthase (EC 6.3.4.4). Genes: purA (JGUZn3_17840, A0A7H1NT90)
  IMP + L-aspartate + GTP = N(6)-(1,2-dicarboxyethyl)-AMP + GDP + phosphate + 2 H(+) [RHEA:15753]
Step 2 of 2: adenylosuccinate lyase (EC 4.3.2.2). Genes: purB (JGUZn3_15020, A0A7H1NSG5)
  N(6)-(1,2-dicarboxyethyl)-AMP = fumarate + AMP [RHEA:16853]
  (2S)-2-[5-amino-1-(5-phospho-beta-D-ribosyl)imidazole-4-carboxamido]succinate = 5-amino-1-(5-phospho-beta-D-ribosyl)imidazole-4-carboxamide + fumarate [RHEA:23920]
